AMP biosynthesis via de novo pathway in Ptilorrhoa leucosticta

Class: Purine metabolism. Proteins placed by automatic annotation (unreviewed entries).

Sub-pathway: AMP from IMP
Step 1 of 2: adenylosuccinate synthase (EC 6.3.4.4). Genes: Adss (PTILEU_R03409, A0A7K8LXA6)
  IMP + L-aspartate + GTP = N(6)-(1,2-dicarboxyethyl)-AMP + GDP + phosphate + 2 H(+) [RHEA:15753]
Step 2 of 2: adenylosuccinate lyase (EC 4.3.2.2). Genes: Adsl (PTILEU_R05835, A0A7K8LWF2)
  (2S)-2-[5-amino-1-(5-phospho-beta-D-ribosyl)imidazole-4-carboxamido]succinate = 5-amino-1-(5-phospho-beta-D-ribosyl)imidazole-4-carboxamide + fumarate [RHEA:23920]
  N(6)-(1,2-dicarboxyethyl)-AMP = fumarate + AMP [RHEA:16853]
